Glycine biosynthesis in Neptuniibacter caesariensis

Class: Amino-acid biosynthesis. Proteins placed by automatic annotation (unreviewed entries).

Sub-pathway: glycine from L-serine
Step 1 of 1: glycine hydroxymethyltransferase (EC 2.1.2.1). Genes: glyA (MED92_08642, A0A7U8C4T1), glyA (MED92_17883, A0A7U8C7S7)
  (6R)-5,10-methylene-5,6,7,8-tetrahydrofolate + glycine + H2O = (6S)-5,6,7,8-tetrahydrofolate + L-serine [RHEA:15481]
